# beta-Alanine metabolism - Paenibacillus taichungensis
KEGG pathway ptac00410
Organism: Paenibacillus taichungensis (Prokaryotes > Bacteria > Bacilli > Paenibacillus)
Genes are placed on KEGG's reference pathway by orthology. The organism may not use every step.
Only part of this genome's gene assignments is listed here.
Class: Metabolism > Metabolism of other amino acids

Reactions:
* 3-Oxopropanoate => Acetyl-CoA. 3-Oxopropanoate + CoA + NAD+ <=> Acetyl-CoA + CO2 + NADH + H+ (R00705, EC 1.2.1.18, 1.2.1.27). Catalysed by malonate-semialdehyde dehydrogenase (acetylating) / methylmalonate-semialdehyde dehydrogenase: ACJYJG_01855.
* 3-Oxopropanoate => Acetyl-CoA. 3-Oxopropanoate + CoA + NADP+ <=> Acetyl-CoA + CO2 + NADPH + H+ (R00706, EC 1.2.1.18). Catalysed by malonate-semialdehyde dehydrogenase (acetylating) / methylmalonate-semialdehyde dehydrogenase: ACJYJG_01855.
* beta-Alanine => Pantothenate. ATP + (R)-Pantoate + beta-Alanine <=> AMP + Diphosphate + Pantothenate (R02473, EC 6.3.2.1). Catalysed by pantoate--beta-alanine ligase: panC (ACJYJG_20250).
* L-Aspartate => beta-Alanine. L-Aspartate <=> beta-Alanine + CO2 (R00489, EC 4.1.1.11). Catalysed by aspartate 1-decarboxylase: panD (ACJYJG_20245).
* 5,6-Dihydrouracil <=> Uracil. 5,6-Dihydrouracil + NAD+ <=> Uracil + NADH + H+ (R00977, EC 1.3.1.1). Catalysed by dihydropyrimidine dehydrogenase (NAD+) subunit PreA: preA (ACJYJG_28675).
